# Polyamine metabolism > polyamine conjugation

Organism: Cenchrus purpureus
Source: MapMan bin assignment (PLAZA 5.0)

Polyamine metabolism > polyamine conjugation > polyamine N-acetyltransferase (NATA) (4):
GWHGAORA026258, GWHGAORA054469, GWHGAORA054501, GWHGAORA054512

Identifier: 8.4
Parent bin: Polyamine metabolism
Child terms with annotated genes: Polyamine metabolism > polyamine conjugation > polyamine N-acetyltransferase (NATA) (4)
